UDP-alpha-D-glucuronate biosynthesis in Streptomyces zhaozhouensis

Class: Nucleotide-sugar biosynthesis. Proteins placed by automatic annotation (unreviewed entries).

Sub-pathway: UDP-alpha-D-glucuronate from UDP-alpha-D-glucose
Step 1 of 1: UDP-glucose 6-dehydrogenase (EC 1.1.1.22). Genes: SAMN06297387_12136 (A0A286E2S6)
  UDP-alpha-D-glucose + 2 NAD(+) + H2O = UDP-alpha-D-glucuronate + 2 NADH + 3 H(+) [RHEA:23596]
